# Cell wall organisation > cutin and suberin > cuticular lipid formation > acyl-reduction pathway

Organism: Elaeis guineensis
Source: MapMan bin assignment (PLAZA 5.0)

Cell wall organisation > cutin and suberin > cuticular lipid formation > acyl-reduction pathway > fatty acyl CoA reductase (1):
- p5.00_sc00156_p0008

Cell wall organisation > cutin and suberin > cuticular lipid formation > acyl-reduction pathway > wax ester synthase and diacylglycerol acyltransferase (1):
- p5.00_sc00116_p0044

Identifier: 21.9.1.6
Parent bin: Cell wall organisation > cutin and suberin > cuticular lipid formation
Child terms with annotated genes: Cell wall organisation > cutin and suberin > cuticular lipid formation > acyl-reduction pathway > fatty acyl CoA reductase (1); Cell wall organisation > cutin and suberin > cuticular lipid formation > acyl-reduction pathway > wax ester synthase and diacylglycerol acyltransferase (1)
